One subsystem of EMBL GEMs Arthrobacter cupressi CGMCC 1 10783, a genome-scale metabolic model of Arthrobacter cupressi CGMCC 1 10783: 4 reactions.
The model file names no subsystems; reactions are grouped by the subsystem or pathway that their identifiers have in BiGG, VMH, KEGG or MetaCyc, so a group may be only a fragment of its pathway.

reaction | equation | compartment | EC | gene rule | PMID
Galactosyltransferase LPS O antigen biosynthesis | Undecaprenyl phosphate + UDPgalactose → UMP + Undecaprenyl-diphosphate-galactose | cytosol | - | - | -
Rhamnosyl transferase LPS O antigen biosynthesis | DTDP-L-rhamnose + Undecaprenyl-diphosphate-galactose → DTDP + H+ + Undecaprenyl-diphosphate-galactose-rhamnose | cytosol | - | - | -
Mannosyl transferase LPS O antigen biosynthesis | GDP-D-mannose + Undecaprenyl-diphosphate-galactose-rhamnose → GDP + H+ + Undecaprenyl-diphosphate-galactose-rhamnose-mannose | cytosol | - | - | -
Abequosyl transferase LPS O antigen biosynthesis | Undecaprenyl-diphosphate-galactose-rhamnose-mannose + CDP-abequose → CDP + H+ + Undecaprenyl diphosphate galactose-rhamnose-mannose-abequose | cytosol | - | - | -

Subsystem: Lipopolysaccharide Biosynthesis / Recycling